Organism: Paracidovorax anthurii. Proteins placed by automatic annotation (unreviewed entries).

Sub-pathway: D-alanine from L-alanine
Step 1 of 1: alanine racemase (EC 5.1.1.1). Genes: AX018_100192 (A0A328ZWA2)
  L-alanine = D-alanine [RHEA:20249]

Pathway: D-alanine biosynthesis (amino-acid biosynthesis) in Paracidovorax anthurii.
